7-cyano-7-deazaguanine biosynthesis in Pontibacter chinhatensis

Class: Purine metabolism. Proteins placed by automatic annotation (unreviewed entries).

Member: 6-carboxytetrahydropterin synthase (EC 4.1.2.50). Genes: SAMN05421739_101665 (A0A1I2NBB6), SAMN05421739_10475 (A0A1I2VDP7), SAMN05421739_10811 (A0A1I2YEA0)
  7,8-dihydroneopterin 3'-triphosphate + H2O = 6-carboxy-5,6,7,8-tetrahydropterin + triphosphate + acetaldehyde + 2 H(+) [RHEA:27966]
Member: 7-carboxy-7-deazaguanine synthase (EC 4.3.99.3). Genes: queE (SAMN05421739_101318, A0A1I2MFZ1)
  6-carboxy-5,6,7,8-tetrahydropterin + H(+) = 7-carboxy-7-carbaguanine + NH4(+) [RHEA:27974]
